ABC transporters - Nitrosospira sp. NRS527
KEGG pathway niz02010
Organism: Nitrosospira sp. NRS527 (Prokaryotes > Bacteria > Betaproteobacteria > Nitrosospira)
Projected from a reference pathway through KEGG orthologs, so not all of it need apply to this organism.
Class: Environmental Information Processing > Membrane transport

Interactions and regulation (reference wiring, genes placed by orthology):
  Sulfate/Thiosulfate is linked to the complex of NNRS527_00486 [cysA] + NNRS527_00487 [cysW] + NNRS527_00488 [cysU] (relation type not given).
  Orthophosphate is linked to the complex of NNRS527_01115 [pstB]/NNRS527_02980 [pstB] + NNRS527_01114 [pstA]/NNRS527_02981 [pstA] + NNRS527_01113 [pstC]/NNRS527_02982 [pstC] + NNRS527_00462 [pstS] group (NNRS527_00462 [pstS], NNRS527_01373 [pstS], NNRS527_02655 [pstS], NNRS527_02983 [pstS]) (relation type not given).
  Lipopolysaccharide is linked to the complex of NNRS527_02574 [wzt]/NNRS527_02578 [wzt] + NNRS527_02573 [wzm] (relation type not given).
  Spermidine/Putrescine is linked to the complex of NNRS527_01017 [potA] + NNRS527_01016 [potB] + NNRS527_01015 [potC] + NNRS527_01014 [potD] (relation type not given).
  Fe3+ is linked to the complex of NNRS527_00746 [afuC] + NNRS527_00747 [afuB] + NNRS527_00748 [afuA] (relation type not given).
  Lipoprotein is linked to the complex of NNRS527_02728 [lolD] + NNRS527_02729 [lolC_E_F] (relation type not given).
  Lipopolysaccharide is linked to the complex of NNRS527_00058 [lptB] + NNRS527_00356 [lptG] (relation type not given).
  Heme is linked to the complex of NNRS527_01264 [ccmA] + NNRS527_01263 [ccmB] + NNRS527_01262 [ccmC] (relation type not given).
  Phospholipid is linked to the complex of NNRS527_01711 [mlaF]/NNRS527_02175 [mlaF]/NNRS527_03080 [mlaF] + NNRS527_01710 [mlaE]/NNRS527_02174 [mlaE]/NNRS527_03079 [mlaE] + NNRS527_00240 [mlaC]/NNRS527_03077 [mlaC] + NNRS527_01712 [mlaD]/NNRS527_02176 [mlaD]/NNRS527_03078 [mlaD] + NNRS527_03076 [mlaB] (relation type not given).

Genes:
  NNRS527_00491: Sulfate-binding protein [K23163]
  NNRS527_01240: Sulfate-binding protein [K23163]
  NNRS527_02652: Sulfate-binding protein [K23163]
  NNRS527_00488: Sulfate transport system permease protein CysT [K02046]
  NNRS527_00487: Sulfate transport system permease protein CysW [K02047]
  NNRS527_00486: Sulfate/thiosulfate import ATP-binding protein CysA [K02045; EC 7.3.2.3]
  NNRS527_00748: hypothetical protein [K02012]
  NNRS527_00747: hypothetical protein [K02011]
  NNRS527_00746: Vitamin B12 import ATP-binding protein BtuD [K02010; EC 7.2.2.7]
  NNRS527_01014: Spermidine-binding periplasmic protein SpuE [K11069]
  NNRS527_01015: Inner membrane ABC transporter permease protein YdcV [K11070]
  NNRS527_01016: Spermidine/putrescine transport system permease protein PotB [K11071]
  NNRS527_01017: Spermidine/putrescine import ATP-binding protein PotA [K11072; EC 7.6.2.11]
  NNRS527_00240: hypothetical protein [K07323]
  NNRS527_03077: Intermembrane phospholipid transport system binding protein MlaC [K07323]
  NNRS527_01712: hypothetical protein [K02067]
  NNRS527_02176: hypothetical protein [K02067]
  NNRS527_03078: Intermembrane phospholipid transport system binding protein MlaD [K02067]
  NNRS527_01710: hypothetical protein [K02066]
  NNRS527_02174: hypothetical protein [K02066]
  NNRS527_03079: Intermembrane phospholipid transport system permease protein MlaE [K02066]
  NNRS527_03076: hypothetical protein [K07122]
  NNRS527_01711: putative ribonucleotide transport ATP-binding protein mkl [K02065]
  NNRS527_02175: Intermembrane phospholipid transport system ATP-binding protein MlaF [K02065]
  NNRS527_03080: Intermembrane phospholipid transport system ATP-binding protein MlaF [K02065]
  NNRS527_00462: Protein SphX [K02040]
  NNRS527_01373: Protein SphX [K02040]
  NNRS527_02655: Protein SphX [K02040]
  NNRS527_02983: Phosphate-binding protein PstS 1 [K02040]
  NNRS527_01113: hypothetical protein [K02037]
  NNRS527_02982: hypothetical protein [K02037]
  NNRS527_01114: Phosphate transport system permease protein PstA [K02038]
  NNRS527_02981: hypothetical protein [K02038]
  NNRS527_01115: Phosphate import ATP-binding protein PstB [K02036; EC 7.3.2.1]
  NNRS527_02980: Phosphate import ATP-binding protein PstB 3 [K02036; EC 7.3.2.1]
  NNRS527_02573: hypothetical protein [K09690]
  NNRS527_02574: Vitamin B12 import ATP-binding protein BtuD [K09691; EC 7.5.2.14]
  NNRS527_02578: Vitamin B12 import ATP-binding protein BtuD [K09691; EC 7.5.2.14]
  NNRS527_02729: Lipoprotein-releasing system transmembrane protein LolE [K09808]
  NNRS527_02728: Lipoprotein-releasing system ATP-binding protein LolD [K09810; EC 7.6.2.-]
  NNRS527_01261: hypothetical protein [K02196]
  NNRS527_01262: Heme exporter protein C [K02195]
  NNRS527_01263: Heme exporter protein B [K02194]
  NNRS527_01264: Cytochrome c biogenesis ATP-binding export protein CcmA [K02193; EC 7.6.2.5]
  NNRS527_00356: Lipopolysaccharide export system permease protein LptG [K11720]
  NNRS527_00058: Lipopolysaccharide export system ATP-binding protein LptB [K06861; EC 7.5.2.5]
  NNRS527_03071: Cell division protein FtsX [K09811]
  NNRS527_03070: Cell division ATP-binding protein FtsE [K09812]
  NNRS527_00689: ATM1-type heavy metal exporter [K24821]
  NNRS527_01963: Vitamin B12 import ATP-binding protein BtuD [K18893]
